A KEGG organism pathway
Organism: Yersinia rohdei (Prokaryotes > Bacteria > Enterobacteria > Yersinia)
The steps and any description are KEGG's general ones. This genome's genes are matched to them by orthology.

## Reaction sequence 1
1. D-Fructose 6-phosphate <=> D-Mannose 6-phosphate. D-Mannose 6-phosphate <=> D-Fructose 6-phosphate (R00772, EC 5.3.1.8). Catalysed by mannose-6-phosphate isomerase: manA (CH64_560).
2. D-Mannose 6-phosphate <=> D-Mannose 1-phosphate (R01818, EC 5.4.2.8). Catalysed by phosphomannomutase: CH64_49.
3. D-Mannose 1-phosphate => GDP-mannose. GTP + D-Mannose 1-phosphate <=> Diphosphate + GDP-mannose (R00885, EC 2.7.7.13). Catalysed by mannose-1-phosphate guanylyltransferase: CH64_48.

## Reaction sequence 2
1. GDP-mannose => GDP-4-dehydro-6-deoxy-D-mannose. GDP-mannose <=> GDP-4-dehydro-6-deoxy-D-mannose + H2O (R00888, EC 4.2.1.47). Catalysed by GDPmannose 4,6-dehydratase: gmd (CH64_54).
2. GDP-4-dehydro-6-deoxy-D-mannose => GDP-6-deoxy-D-talose. GDP-6-deoxy-D-talose + NAD+ <=> GDP-4-dehydro-6-deoxy-D-mannose + NADH + H+ (R03396, EC 1.1.1.135). Catalysed by GDP-6-deoxy-D-talose 4-dehydrogenase: CH64_55. Alternatively: GDP-6-deoxy-D-talose + NADP+ <=> GDP-4-dehydro-6-deoxy-D-mannose + NADPH + H+ (R03398, EC 1.1.1.135). Catalysed by GDP-6-deoxy-D-talose 4-dehydrogenase: CH64_55.

## Further reactions
* D-Fructose => D-Fructose 6-phosphate. ATP + D-Fructose <=> ADP + D-Fructose 6-phosphate (R00760, EC 2.7.1.4). Catalysed by fructokinase: CH64_3179, CH64_3533.
* D-Fructose 6-phosphate => D-Fructose 1,6-bisphosphate. ATP + D-Fructose 6-phosphate <=> ADP + D-Fructose 1,6-bisphosphate (R00756, EC 2.7.1.11). Catalysed by 6-phosphofructokinase 1: pfkA (CH64_2678).
* D-Fructose 1,6-bisphosphate => D-Fructose 6-phosphate. D-Fructose 1,6-bisphosphate + H2O <=> D-Fructose 6-phosphate + Orthophosphate (R00762, EC 3.1.3.11). Catalysed by fructose-1,6-bisphosphatase II: glpX (CH64_2686); fructose-1,6-bisphosphatase I: CH64_3037.
* D-Fructose 1,6-bisphosphate <=> D-Glyceraldehyde 3-phosphate. D-Fructose 1,6-bisphosphate <=> Glycerone phosphate + D-Glyceraldehyde 3-phosphate (R01068, EC 4.1.2.13). Catalysed by fructose-bisphosphate aldolase, class II: fbaA (CH64_1801).
* D-Glyceraldehyde 3-phosphate <=> Glycerone phosphate (R01015, EC 5.3.1.1). Catalysed by triosephosphate isomerase (TIM): tpiA (CH64_2681).
* D-Fructose 1-phosphate <=> Glycerone phosphate + D-Glyceraldehyde (R02568, EC 4.1.2.13). Catalysed by fructose-bisphosphate aldolase, class II: fbaA.
* D-Fructose 1-phosphate => D-Fructose 1,6-bisphosphate. ATP + D-Fructose 1-phosphate <=> ADP + D-Fructose 1,6-bisphosphate (R13203, EC 2.7.1.56). Catalysed by 1-phosphofructokinase: pfkB (CH64_1119).
* D-Fructose => D-Fructose 1-phosphate. Protein N(pi)-phospho-L-histidine + D-Fructose <=> Protein histidine + D-Fructose 1-phosphate (R03232, EC 2.7.1.202). Catalysed by fructose PTS system EIIBC or EIIC component: CH64_1118.
* D-Mannose => D-Mannose 6-phosphate. Protein N(pi)-phospho-L-histidine + D-Mannose <=> Protein histidine + D-Mannose 6-phosphate (R02630, EC 2.7.1.191). Catalysed by mannose PTS system EIIAB component: manX (CH64_848); mannose PTS system EIIC component: CH64_849; mannose PTS system EIID component: CH64_850.
* alpha-D-Glucose <=> D-Fructose (R00878, EC 5.3.1.5). Catalysed by xylose isomerase: xylA (CH64_2501).
* D-Sorbitol => Sorbitol 6-phosphate. Protein N(pi)-phospho-L-histidine + D-Sorbitol <=> Protein histidine + Sorbitol 6-phosphate (R05820, EC 2.7.1.198). Catalysed by glucitol/sorbitol PTS system EIIA component: CH64_1443; glucitol/sorbitol PTS system EIIB component: srlE (CH64_1442); glucitol/sorbitol PTS system EIIC component: srlA (CH64_1441).
* Sorbitol 6-phosphate <=> D-Fructose 6-phosphate. Sorbitol 6-phosphate + NAD+ <=> D-Fructose 6-phosphate + NADH + H+ (R07133, EC 1.1.1.140). Catalysed by sorbitol-6-phosphate 2-dehydrogenase: srlD (CH64_1444).
* D-Mannitol 1-phosphate <=> D-Fructose 6-phosphate. D-Mannitol 1-phosphate + NAD+ <=> D-Fructose 6-phosphate + NADH + H+ (R00758, EC 1.1.1.17). Catalysed by mannitol-1-phosphate 5-dehydrogenase: mtlD (CH64_2525).
* D-Mannitol 1-phosphate <=> Mannitol. D-Mannitol 1-phosphate + H2O <=> Mannitol + Orthophosphate (R02167, EC 3.1.3.22). Catalysed by mannitol-1-/sugar-/sorbitol-6-phosphatase: CH64_1209; mannitol-1-/sugar-/sorbitol-6-/2-deoxyglucose-6-phosphatase: yniC (CH64_771).
* Mannitol => D-Mannitol 1-phosphate. Protein N(pi)-phospho-L-histidine + Mannitol <=> Protein histidine + D-Mannitol 1-phosphate (R02704, EC 2.7.1.197). Catalysed by mannitol PTS system EIICBA or EIICB component: mtlA (CH64_2526).

The pathway described above: Fructose and mannose metabolism - Yersinia rohdei
KEGG pathway yro00051
Class: Metabolism > Carbohydrate metabolism

## Modules complete in this genome
* GDP-Man biosynthesis, Fru-6P => GDP-Man (M01000)
* GDP-6-deoxy-Tal biosynthesis, GDP-Man => GDP-6-deoxy-Tal (M01019)
